# One carbon pool by folate - Pseudobacillus badius
KEGG pathway bbad00670
Organism: Pseudobacillus badius (Prokaryotes > Bacteria > Bacilli > Pseudobacillus)
Derived from the reference map by orthology, which does not show that the pathway is active here.
Class: Metabolism > Metabolism of cofactors and vitamins

## C1-unit interconversion, prokaryotes (module M00140, complete in this genome)
1) Tetrahydrofolate <=> 5,10-Methylenetetrahydrofolate. 5,10-Methylenetetrahydrofolate + Glycine + H2O <=> Tetrahydrofolate + L-Serine (R00945, EC 2.1.2.1). Catalysed by glycine hydroxymethyltransferase: K7T73_18785.
2) 5,10-Methylenetetrahydrofolate <=> 5,10-Methenyltetrahydrofolate. 5,10-Methylenetetrahydrofolate + NADP+ <=> 5,10-Methenyltetrahydrofolate + NADPH (R01220, EC 1.5.1.5). Catalysed by methylenetetrahydrofolate dehydrogenase (NADP+) / methenyltetrahydrofolate cyclohydrolase: folD (K7T73_12160).
3) 5,10-Methenyltetrahydrofolate <=> 10-Formyltetrahydrofolate. 5,10-Methenyltetrahydrofolate + H2O <=> 10-Formyltetrahydrofolate + H+ (R01655, EC 3.5.4.9). Catalysed by methylenetetrahydrofolate dehydrogenase (NADP+) / methenyltetrahydrofolate cyclohydrolase: folD.
4) 10-Formyltetrahydrofolate <=> Tetrahydrofolate. Tetrahydrofolate + Formate + ATP <=> ADP + Orthophosphate + 10-Formyltetrahydrofolate (R00943, EC 6.3.4.3). Catalysed by formate--tetrahydrofolate ligase: K7T73_08260.

## Further reactions
- 5-Methyltetrahydrofolate <=> Tetrahydrofolate. 5-Methyltetrahydrofolate + L-Homocysteine <=> Tetrahydrofolate + L-Methionine (R00946, EC 2.1.1.13). Catalysed by 5-methyltetrahydrofolate--homocysteine methyltransferase: metH (K7T73_03115); methionine synthase / methylenetetrahydrofolate reductase (NADH): K7T73_03120.
- Tetrahydrofolate <=> 5,10-Methylenetetrahydrofolate. [Protein]-S8-aminomethyldihydrolipoyllysine + Tetrahydrofolate <=> Dihydrolipoylprotein + 5,10-Methylenetetrahydrofolate + Ammonia (R04125, EC 2.1.2.10). Catalysed by glycine cleavage system T protein (aminomethyltransferase): gcvT (K7T73_12290).
- 5,10-Methylenetetrahydrofolate <=> Dihydrofolate. dUMP + 5,10-Methylenetetrahydrofolate <=> Dihydrofolate + dTMP (R02101, EC 2.1.1.45). Catalysed by thymidylate synthase: K7T73_11250.
- Dihydrofolate <=> Tetrahydrofolate. Tetrahydrofolate + NAD+ <=> Dihydrofolate + NADH + H+ (R00936, EC 1.5.1.3). Catalysed by dihydrofolate reductase: K7T73_11240.
- Dihydrofolate <=> Tetrahydrofolate. Tetrahydrofolate + NADP+ <=> Dihydrofolate + NADPH + H+ (R00939, EC 1.5.1.3). Catalysed by dihydrofolate reductase: K7T73_11240.
- 5,10-Methylenetetrahydrofolate => 5-Methyltetrahydrofolate. 5-Methyltetrahydrofolate + NAD+ <=> 5,10-Methylenetetrahydrofolate + NADH + H+ (R07168, EC 1.5.1.54). Catalysed by methionine synthase / methylenetetrahydrofolate reductase (NADH): K7T73_03120.
- 5,10-Methenyltetrahydrofolate => Folinic acid. Folinic acid <=> 5,10-Methenyltetrahydrofolate + H2O (R02300, EC 2.1.2.10). Catalysed by glycine cleavage system T protein (aminomethyltransferase): gcvT.
- Folinic acid => 5,10-Methenyltetrahydrofolate. ATP + Folinic acid + H+ <=> ADP + Orthophosphate + 5,10-Methenyltetrahydrofolate (R02301, EC 6.3.3.2). Catalysed by 5-formyltetrahydrofolate cyclo-ligase: K7T73_13210.
- 5,10-Methenyltetrahydrofolate => Tetrahydrofolate. 5'-Phosphoribosylglycinamide + 5,10-Methenyltetrahydrofolate + H2O <=> 5'-Phosphoribosyl-N-formylglycinamide + Tetrahydrofolate (R04326, EC 2.1.2.2). Catalysed by phosphoribosylglycinamide formyltransferase 1: purN (K7T73_02305).
- 10-Formyltetrahydrofolate => Tetrahydrofolate. 10-Formyltetrahydrofolate + H2O <=> Formate + Tetrahydrofolate (R00944, EC 3.5.1.10). Catalysed by formyltetrahydrofolate deformylase: purU (K7T73_19135), purU (K7T73_19545).
- 10-Formyltetrahydrofolate => Tetrahydrofolate. L-Methionyl-tRNA + 10-Formyltetrahydrofolate <=> Tetrahydrofolate + N-Formylmethionyl-tRNA (R03940, EC 2.1.2.9). Catalysed by methionyl-tRNA formyltransferase: fmt (K7T73_05965).
- 10-Formyltetrahydrofolate <=> Tetrahydrofolate. 10-Formyltetrahydrofolate + 5'-Phosphoribosylglycinamide <=> Tetrahydrofolate + 5'-Phosphoribosyl-N-formylglycinamide (R04325, EC 2.1.2.2). Catalysed by phosphoribosylglycinamide formyltransferase 1: purN.
- 10-Formyltetrahydrofolate <=> Tetrahydrofolate. 10-Formyltetrahydrofolate + 1-(5'-Phosphoribosyl)-5-amino-4-imidazolecarboxamide <=> Tetrahydrofolate + 1-(5'-Phosphoribosyl)-5-formamido-4-imidazolecarboxamide (R04560, EC 2.1.2.3). Catalysed by phosphoribosylaminoimidazolecarboxamide formyltransferase / IMP cyclohydrolase: purH (K7T73_02310).
- Folate => Tetrahydrofolate. Tetrahydrofolate + 2 NAD+ <=> Folate + 2 NADH + 2 H+ (R00937, EC 1.5.1.3). Catalysed by dihydrofolate reductase: K7T73_11240.
- Folate => Tetrahydrofolate. Tetrahydrofolate + 2 NADP+ <=> Folate + 2 NADPH + 2 H+ (R00940, EC 1.5.1.3). Catalysed by dihydrofolate reductase: K7T73_11240.
- Folate <=> Dihydrofolate. Dihydrofolate + NAD+ <=> Folate + NADH + H+ (R02235, EC 1.5.1.3). Catalysed by dihydrofolate reductase: K7T73_11240.
- Folate <=> Dihydrofolate. Dihydrofolate + NADP+ <=> Folate + NADPH + H+ (R02236, EC 1.5.1.3). Catalysed by dihydrofolate reductase: K7T73_11240.

## Modules complete in this genome
- C1-unit interconversion, prokaryotes (M00140)
- Glycine cleavage system (M00621)
